DUMP biosynthesis in Prunella fulvescens

Class: Pyrimidine metabolism. Proteins placed by automatic annotation (unreviewed entries).

Sub-pathway: dUMP from dCTP (dUTP route)
Step 2 of 2: dUTP diphosphatase (EC 3.6.1.23). Genes: Dut (PRUFUL_R11538, A0A7L2ZCF2)
  dUTP + H2O = dUMP + diphosphate + H(+) [RHEA:10248]
